Pathway: Exopolysaccharide biosynthesis - Mangifera indica (mango)
KEGG pathway minc00543
Organism: Mangifera indica (mango) (Eukaryotes > Plants > Eudicots > Sumac family)
Projected from a reference pathway through KEGG orthologs, so not all of it need apply to this organism.
Class: Metabolism > Glycan biosynthesis and metabolism

Extracellular polysaccharides or exopolysaccharides (EPS) are diverse macromolecules synthesized by microorganisms and secreted into the surrounding environment. Major parts of biofilms for bacterial communities are formed by exopolysaccharides, such as colonic acid, alginate, Psl polysaccharide, poly-N-acetyl-glucosamine and vibrio polysaccharide. Other examples of EPSs include amylovoran and stewartan in plant-pathogenic bacteria, as well as industrially used xanthan.

## Genes
  123192433: serine acetyltransferase 2-like isoform X1 [K00640; EC 2.3.1.30]
  123193648: serine acetyltransferase 1, chloroplastic-like [K00640; EC 2.3.1.30]
  123198713: serine acetyltransferase 2-like [K00640; EC 2.3.1.30]
  123200806: serine acetyltransferase 5-like [K00640; EC 2.3.1.30]
  123202498: serine acetyltransferase 1, chloroplastic-like [K00640; EC 2.3.1.30]
  123206866: serine acetyltransferase 5-like [K00640; EC 2.3.1.30]
  123207646: serine acetyltransferase 1, chloroplastic-like [K00640; EC 2.3.1.30]
  123219482: serine acetyltransferase 1, chloroplastic-like [K00640; EC 2.3.1.30]
